Glycosylphosphatidylinositol-anchor biosynthesis in Corynebacterium stationis

Class: Glycolipid biosynthesis. Proteins placed by automatic annotation (unreviewed entries).

Other members. Genes: AYJ05_04390 (A0A177ICX2)
